# Glycolysis / Gluconeogenesis - Pseudoalteromonas translucida KMM 520
KEGG pathway ptn00010
Organism: Pseudoalteromonas translucida KMM 520 (Prokaryotes > Bacteria > other Gammaproteobacteria > Pseudoalteromonas)
Genes are placed on KEGG's reference pathway by orthology. The organism may not use every step.
Class: Metabolism > Carbohydrate metabolism

Glycolysis is the process of converting glucose into pyruvate and generating small amounts of ATP (energy) and NADH (reducing power). It is a central pathway that produces important precursor metabolites: six-carbon compounds of glucose-6P and fructose-6P and three-carbon compounds of glycerone-P, glyceraldehyde-3P, glycerate-3P, phosphoenolpyruvate, and pyruvate. Acetyl-CoA, another important precursor metabolite, is produced by oxidative decarboxylation of pyruvate. When the enzyme genes of this pathway are examined in completely sequenced genomes, the reaction steps of three-carbon compounds from glycerone-P to pyruvate form a conserved core module, which is found in almost all organisms and which sometimes contains operon structures in bacterial genomes. Gluconeogenesis is a synthesis pathway of glucose from noncarbohydrate precursors. It is essentially a reversal of glycolysis with minor variations of alternative paths.

Gluconeogenesis, oxaloacetate => fructose-6P (module M00003, complete in this genome)
(1) Oxaloacetate => Phosphoenolpyruvate. ATP + Oxaloacetate <=> ADP + Phosphoenolpyruvate + CO2 (R00341, EC 4.1.1.49). Catalysed by phosphoenolpyruvate carboxykinase (ATP): pckA (PTRA_a0244).
(2) Phosphoenolpyruvate <=> 2-Phospho-D-glycerate. 2-Phospho-D-glycerate <=> Phosphoenolpyruvate + H2O (R00658, EC 4.2.1.11). Catalysed by enolase 1/2/3: eno (PTRA_a0841).
(3) 2-Phospho-D-glycerate <=> 3-Phospho-D-glycerate (R01518, EC 5.4.2.12). Catalysed by 2,3-bisphosphoglycerate-independent phosphoglycerate mutase: gpmI (PTRA_a0393).
(4) 3-Phospho-D-glycerate <=> 3-Phospho-D-glyceroyl phosphate. ATP + 3-Phospho-D-glycerate <=> ADP + 3-Phospho-D-glyceroyl phosphate (R01512, EC 2.7.2.3). Catalysed by phosphoglycerate kinase: pgk (PTRA_a0675).
(5) 3-Phospho-D-glyceroyl phosphate <=> D-Glyceraldehyde 3-phosphate. D-Glyceraldehyde 3-phosphate + Orthophosphate + NAD+ <=> 3-Phospho-D-glyceroyl phosphate + NADH + H+ (R01061, EC 1.2.1.12). Catalysed by glyceraldehyde 3-phosphate dehydrogenase (phosphorylating): gapA (PTRA_a1725), gapA (PTRA_a2338).
(6) D-Glyceraldehyde 3-phosphate <=> Glycerone phosphate (R01015, EC 5.3.1.1). Catalysed by triosephosphate isomerase (TIM): tpiA (PTRA_a0998).
(7) Glycerone phosphate + D-Glyceraldehyde 3-phosphate <=> D-Fructose 1,6-bisphosphate. D-Fructose 1,6-bisphosphate <=> Glycerone phosphate + D-Glyceraldehyde 3-phosphate (R01068, EC 4.1.2.13). Catalysed by fructose-bisphosphate aldolase, class II: fbaA (PTRA_a0676), fbaA (PTRA_a1272), PTRA_a2904.
(8) D-Fructose 1,6-bisphosphate => D-Fructose 6-phosphate. D-Fructose 1,6-bisphosphate + H2O <=> D-Fructose 6-phosphate + Orthophosphate (R00762, EC 3.1.3.11). Catalysed by fructose-1,6-bisphosphatase I: fbp (PTRA_a0533), fbp (PTRA_a2905).

Pyruvate oxidation, pyruvate => acetyl-CoA (module M00307, complete in this genome)
(1) Pyruvate + Thiamin diphosphate => 2-(alpha-Hydroxyethyl)thiamine diphosphate. Pyruvate + Thiamin diphosphate <=> 2-(alpha-Hydroxyethyl)thiamine diphosphate + CO2 (R00014, EC 1.2.4.1). Catalysed by pyruvate dehydrogenase E1 component: aceE (PTRA_a0420).
(2) 2-(alpha-Hydroxyethyl)thiamine diphosphate + Enzyme N6-(lipoyl)lysine <=> [Dihydrolipoyllysine-residue acetyltransferase] S-acetyldihydrolipoyllysine + Thiamin diphosphate (R03270, EC 1.2.4.1). Catalysed by pyruvate dehydrogenase E1 component: aceE.
(3) [Dihydrolipoyllysine-residue acetyltransferase] S-acetyldihydrolipoyllysine <=> Acetyl-CoA + Enzyme N6-(dihydrolipoyl)lysine. Acetyl-CoA + Enzyme N6-(dihydrolipoyl)lysine <=> CoA + [Dihydrolipoyllysine-residue acetyltransferase] S-acetyldihydrolipoyllysine (R02569, EC 2.3.1.12). Catalysed by pyruvate dehydrogenase E2 component (dihydrolipoyllysine-residue acetyltransferase): pdhC (PTRA_a0423).
Alternative to steps 1-3: Pyruvate => Acetyl-CoA. Pyruvate + CoA + NAD+ <=> Acetyl-CoA + CO2 + NADH + H+ (R00209, EC 1.2.1.104). Catalysed by pyruvate dehydrogenase E1 component: aceE; dihydrolipoyl dehydrogenase: pdhD (PTRA_a0424), pdhD (PTRA_a0862); pyruvate dehydrogenase E2 component (dihydrolipoyllysine-residue acetyltransferase): pdhC.
(4) Enzyme N6-(dihydrolipoyl)lysine <=> Enzyme N6-(lipoyl)lysine. Enzyme N6-(dihydrolipoyl)lysine + NAD+ <=> Enzyme N6-(lipoyl)lysine + NADH + H+ (R07618, EC 1.8.1.4). Catalysed by dihydrolipoyl dehydrogenase: pdhD.

Glycolysis (Embden-Meyerhof pathway), glucose => pyruvate (module M00001, partly present)
(1) alpha-D-Glucose => alpha-D-Glucose 6-phosphate. ATP + alpha-D-Glucose <=> ADP + alpha-D-Glucose 6-phosphate (R01786, EC 2.7.1.2). Catalysed by glucokinase: glk (PTRA_a1719).
(2) alpha-D-Glucose 6-phosphate <=> D-Fructose 6-phosphate (R13199, EC 5.3.1.9). Catalysed by glucose-6-phosphate isomerase: pgi (PTRA_a1331).
(3) D-Fructose 6-phosphate => D-Fructose 1,6-bisphosphate. Reaction R00756 or R05805. No gene is listed for this step.
(4) D-Fructose 1,6-bisphosphate <=> Glycerone phosphate + D-Glyceraldehyde 3-phosphate. Reaction R01068 (fbaA, PTRA_a2904), as in step 7 of module M00003.
(5) Glycerone phosphate <=> D-Glyceraldehyde 3-phosphate. Reaction R01015 (tpiA), as in step 6 of module M00003.
(6) D-Glyceraldehyde 3-phosphate <=> 3-Phospho-D-glyceroyl phosphate. Reaction R01061 (gapA), as in step 5 of module M00003.
(7) 3-Phospho-D-glyceroyl phosphate <=> 3-Phospho-D-glycerate. Reaction R01512 (pgk), as in step 4 of module M00003.
(8) 3-Phospho-D-glycerate <=> 2-Phospho-D-glycerate. Reaction R01518 (gpmI), as in step 3 of module M00003.
(9) 2-Phospho-D-glycerate <=> Phosphoenolpyruvate. Reaction R00658 (eno), as in step 2 of module M00003.
(10) Phosphoenolpyruvate => Pyruvate. ATP + Pyruvate <=> ADP + Phosphoenolpyruvate (R00200, EC 2.7.1.40). Catalysed by pyruvate kinase: pyk (PTRA_a1771).

Further reactions
alpha-D-Glucose <=> beta-D-Glucose (R01602, EC 5.1.3.3). Catalysed by aldose 1-epimerase: galM (PTRA_a2196).
beta-D-Glucose => beta-D-Glucose 6-phosphate. ATP + beta-D-Glucose <=> ADP + beta-D-Glucose 6-phosphate (R01600, EC 2.7.1.2). Catalysed by glucokinase: glk.
alpha-D-Glucose 6-phosphate <=> beta-D-Glucose 6-phosphate (R02739, EC 5.1.3.15, 5.3.1.9). Catalysed by glucose-6-phosphate 1-epimerase: PTRA_a3544; glucose-6-phosphate isomerase: pgi.
alpha-D-Glucose 6-phosphate <=> beta-D-Fructose 6-phosphate (R02740, EC 5.3.1.9). Catalysed by glucose-6-phosphate isomerase: pgi.
Pyruvate <=> Phosphoenolpyruvate. ATP + Pyruvate + H2O <=> AMP + Phosphoenolpyruvate + Orthophosphate (R00199, EC 2.7.9.2). Catalysed by pyruvate, water dikinase: pps (PTRA_b0787).
Acetate => Acetyl-CoA. ATP + Acetate + CoA <=> AMP + Diphosphate + Acetyl-CoA (R00235, EC 6.2.1.1). Catalysed by acetyl-CoA synthetase: acs (PTRA_a0783).
Acetaldehyde <=> Acetate. Acetaldehyde + NADP+ + H2O <=> Acetate + NADPH + H+ (R00711, EC 1.2.1.-). Catalysed by aldehyde dehydrogenase: aldB (PTRA_b0345).
Ethanol <=> Acetaldehyde. Ethanol + NAD+ <=> Acetaldehyde + NADH + H+ (R00754, EC 1.1.1.1). Catalysed by S-(hydroxymethyl)glutathione dehydrogenase / alcohol dehydrogenase: frmA (PTRA_a1748), frmA (PTRA_a2684), frmA (PTRA_b0476); alcohol dehydrogenase, propanol-preferring: adhP (PTRA_b0740).
D-Glucose 1-phosphate <=> alpha-D-Glucose 6-phosphate (R00959, EC 5.4.2.2). Catalysed by phosphoglucomutase: pgm (PTRA_a2029).
D-Glucose => alpha-D-Glucose 6-phosphate. Protein N(pi)-phospho-L-histidine + D-Glucose <=> Protein histidine + alpha-D-Glucose 6-phosphate (R02738, EC 2.7.1.199). Catalysed by sugar PTS system EIIA component: bglF (PTRA_a1683).
Salicin => Salicin 6-phosphate. Protein N(pi)-phospho-L-histidine + Salicin <=> Protein histidine + Salicin 6-phosphate (R04394, EC 2.7.1.-). Catalysed by sugar PTS system EIIA component: bglF.
Arbutin => Arbutin 6-phosphate. Protein N(pi)-phospho-L-histidine + Arbutin <=> Protein histidine + Arbutin 6-phosphate (R05132, EC 2.7.1.-). Catalysed by sugar PTS system EIIA component: bglF.

Compounds on the reference map, across all species
Pyruvate; Acetyl-CoA; D-Glucose; Acetate; Oxaloacetate; Thiamin diphosphate; Phosphoenolpyruvate; Acetaldehyde; D-Fructose 6-phosphate; D-Glucose 1-phosphate; Glycerone phosphate; D-Glyceraldehyde 3-phosphate; (S)-Lactate; 3-Phospho-D-glycerate; beta-D-Glucose; 3-Phospho-D-glyceroyl phosphate; alpha-D-Glucose; D-Fructose 1,6-bisphosphate; Ethanol; 2-Phospho-D-glycerate; alpha-D-Glucose 6-phosphate; 2,3-Bisphospho-D-glycerate; beta-D-Glucose 6-phosphate; Salicin; 2-(alpha-Hydroxyethyl)thiamine diphosphate; Arbutin; Arbutin 6-phosphate; Salicin 6-phosphate; Enzyme N6-(lipoyl)lysine; Enzyme N6-(dihydrolipoyl)lysine; [Dihydrolipoyllysine-residue acetyltransferase] S-acetyldihydrolipoyllysine

Modules complete in this genome
Glycolysis, core module involving three-carbon compounds (M00002)
Gluconeogenesis, oxaloacetate => fructose-6P (M00003)
Pyruvate oxidation, pyruvate => acetyl-CoA (M00307)

Related pathways
Citrate cycle (TCA cycle); Pentose phosphate pathway; Starch and sucrose metabolism; Pyruvate metabolism; Propanoate metabolism; Carbon fixation by Calvin cycle
